L-leucine degradation in Auxenochlorella protothecoides

Class: Amino-acid degradation. Proteins placed by automatic annotation (unreviewed entries).

Sub-pathway: (S)-3-hydroxy-3-methylglutaryl-CoA from 3-isovaleryl-CoA
Step 2 of 3: methylcrotonoyl-CoA carboxylase (EC 6.4.1.4). Genes: F751_6178 (A0A087SHL9)
  3-methylbut-2-enoyl-CoA + hydrogencarbonate + ATP = 3-methyl-(2E)-glutaconyl-CoA + ADP + phosphate + H(+) [RHEA:13589]
